A KEGG organism pathway
Organism: Puribacter membranae HTMS3
The steps and any description are KEGG's general ones. This genome's genes are matched to them by orthology.
Only part of this genome's gene assignments is listed here.

Reactions
- L-Citrulline + L-Aspartate => N-(L-Arginino)succinate. ATP + L-Citrulline + L-Aspartate <=> AMP + Diphosphate + N-(L-Arginino)succinate (R01954, EC 6.3.4.5). Catalysed by argininosuccinate synthase: argG (HTMS3_21690).

This pathway is Arginine biosynthesis - Puribacter membranae HTMS3.
KEGG pathway pmem00220
Class: Metabolism > Amino acid metabolism
